MapMan bin: Coenzyme metabolism > iron-sulfur cluster assembly machinery > plastidial SUF system > transfer phase > assembly factor (IBA57)
Species: Sequoiadendron giganteum
Database: MapMan bin assignment (PLAZA 5.0)
Identifier: 7.11.1.2.4
Parent bin: Coenzyme metabolism > iron-sulfur cluster assembly machinery > plastidial SUF system > transfer phase

Genes assigned to this bin (2):
- SEGI_07604
- SEGI_10844
